A KEGG organism pathway
Organism: Thalassovita mediterranea (Prokaryotes > Bacteria > Alphaproteobacteria > Thalassovita)
The steps and any description are KEGG's general ones. This genome's genes are matched to them by orthology.

Reactions:
* Sphingosine 1-phosphate => Ethanolamine phosphate. Sphingosine 1-phosphate <=> Ethanolamine phosphate + Hexadecenal (R06516, EC 4.1.2.27). Catalysed by sphinganine-1-phosphate aldolase: KUV46_13740.
* Sphinganine 1-phosphate => Ethanolamine phosphate. Sphinganine 1-phosphate <=> Ethanolamine phosphate + Hexadecanal (R02464, EC 4.1.2.27). Catalysed by sphinganine-1-phosphate aldolase: KUV46_13740.

Name of this pathway: Sphingolipid metabolism - Thalassovita mediterranea
KEGG pathway tmd00600
Class: Metabolism > Lipid metabolism
